Pathway: Biotin metabolism - Rahnella sikkimica
KEGG pathway rox00780
Organism: Rahnella sikkimica (Prokaryotes > Bacteria > Enterobacteria > Rahnella)
Derived from the reference map by orthology, which does not show that the pathway is active here.
Class: Metabolism > Metabolism of cofactors and vitamins

Biotin (vitamin H or vitamin B7) is the essential cofactor of biotin-dependent carboxylases, such as pyruvate carboxylase and acetyl-CoA carboxylase. Mammals cannot synthesize biotin, while in bacteria, fungi, and plants it is synthesized from pimelate thioester through different pathways. In E. coli and many organisms, pimelate thioester is derived from malonyl-ACP. The pathway starts with the methylation to malonyl-ACP methyl ester, followed by the fatty acid chain elongation cycle to form pimeloyl-ACP methyl ester, which is then demethylated to form pimeloyl-ACP. Pimeloyl-ACP is converted to biotin through the final four steps in the biotin bicyclic ring assembly, which are conserved among biotin-producing organisms. In B. subtilis, biotin is derived from pimeloyl-ACP formed by oxidative cleavage of long-chain acyl-ACPs. Some bacteria synthesize biotin from pimeloyl-CoA derived from pimelate. Biotin is covalently attached to biotin-dependent carboxylase by biotin protein ligase, also known as holocarboxylase synthase in mammals, to form an active holocarboxylase. After degradation of the biotinylated carboxylase into biocytin, it is further degraded by biotinidase to release free biotin, which is recycled in holocarboxylase synthesis. Biotin is catabolized by beta-oxidation of the valeric acid side chain or oxidation of sulfur in the heterocyclic ring.

Biotin biosynthesis, pimeloyl-ACP/CoA => biotin (module M00123, complete in this genome):
1) Pimeloyl-[acyl-carrier protein] => 8-Amino-7-oxononanoate. Pimeloyl-[acyl-carrier protein] + L-Alanine <=> 8-Amino-7-oxononanoate + Acyl-carrier protein + CO2 (R10124, EC 2.3.1.47). Catalysed by 8-amino-7-oxononanoate synthase: BV494_10560.
2) New starting compound: Pimeloyl-CoA => 8-Amino-7-oxononanoate. Pimeloyl-CoA + L-Alanine <=> 8-Amino-7-oxononanoate + CoA + CO2 (R03210, EC 2.3.1.47). Catalysed by 8-amino-7-oxononanoate synthase: BV494_10560.
3) 8-Amino-7-oxononanoate => 7,8-Diaminononanoate. S-Adenosyl-L-methionine + 8-Amino-7-oxononanoate <=> S-Adenosyl-4-methylthio-2-oxobutanoate + 7,8-Diaminononanoate (R03231, EC 2.6.1.62). Catalysed by adenosylmethionine---8-amino-7-oxononanoate aminotransferase: BV494_10570.
4) 7,8-Diaminononanoate => Dethiobiotin. ATP + 7,8-Diaminononanoate + CO2 <=> ADP + Orthophosphate + Dethiobiotin (R03182, EC 6.3.3.3). Catalysed by dethiobiotin synthetase: BV494_06410, BV494_10550.
5) Dethiobiotin => Biotin. Dethiobiotin + Sulfur donor + 2 S-Adenosyl-L-methionine + 2 e- + 2 H+ <=> Biotin + 2 L-Methionine + 2 5'-Deoxyadenosine (R01078, EC 2.8.1.6). Catalysed by biotin synthase: BV494_10565.

Pimeloyl-ACP biosynthesis, BioC-BioH pathway, malonyl-ACP => pimeloyl-ACP (module M00572, partly present):
1) Malonyl-[acyl-carrier protein] => Malonyl-[acp] methyl ester. S-Adenosyl-L-methionine + Malonyl-[acyl-carrier protein] <=> S-Adenosyl-L-homocysteine + Malonyl-[acp] methyl ester (R09543, EC 2.1.1.197). Catalysed by malonyl-CoA O-methyltransferase: BV494_10555.
2) Malonyl-[acp] methyl ester => 3-Ketoglutaryl-[acp] methyl ester. Malonyl-[acp] methyl ester + Malonyl-[acyl-carrier protein] <=> 3-Ketoglutaryl-[acp] methyl ester + CO2 + Acyl-carrier protein (R10115, EC 2.3.1.179, 2.3.1.41). Catalysed by 3-oxoacyl-[acyl-carrier-protein] synthase I: BV494_01390; 3-oxoacyl-[acyl-carrier-protein] synthase II: BV494_07635, BV494_09710, BV494_17060.
3) 3-Ketoglutaryl-[acp] methyl ester => 3-Hydroxyglutaryl-[acp] methyl ester. 3-Ketoglutaryl-[acp] methyl ester + NADPH + H+ <=> 3-Hydroxyglutaryl-[acp] methyl ester + NADP+ (R10116, EC 1.1.1.100). Catalysed by 3-oxoacyl-[acyl-carrier protein] reductase: BV494_07620, fabG (BV494_09720), BV494_18710, BV494_23135.
4) 3-Hydroxyglutaryl-[acp] methyl ester => Enoylglutaryl-[acp] methyl ester. 3-Hydroxyglutaryl-[acp] methyl ester <=> Enoylglutaryl-[acp] methyl ester + H2O (R10117, EC 4.2.1.59). Catalysed by 3-hydroxyacyl-[acyl-carrier-protein] dehydratase: BV494_21325.
5) Enoylglutaryl-[acp] methyl ester => Glutaryl-[acp] methyl ester. Reaction R10118. No gene is listed for this step.
6) Glutaryl-[acp] methyl ester => 3-Ketopimeloyl-[acp] methyl ester. Glutaryl-[acp] methyl ester + Malonyl-[acyl-carrier protein] <=> 3-Ketopimeloyl-[acp] methyl ester + CO2 + Acyl-carrier protein (R10119, EC 2.3.1.179, 2.3.1.41). Catalysed by 3-oxoacyl-[acyl-carrier-protein] synthase I: BV494_01390; 3-oxoacyl-[acyl-carrier-protein] synthase II: BV494_07635, BV494_09710, BV494_17060.
7) 3-Ketopimeloyl-[acp] methyl ester => 3-Hydroxypimeloyl-[acp] methyl ester. 3-Ketopimeloyl-[acp] methyl ester + NADPH + H+ <=> 3-Hydroxypimeloyl-[acp] methyl ester + NADP+ (R10120, EC 1.1.1.100). Catalysed by 3-oxoacyl-[acyl-carrier protein] reductase: BV494_07620, fabG, BV494_18710, BV494_23135.
8) 3-Hydroxypimeloyl-[acp] methyl ester => Enoylpimeloyl-[acp] methyl ester. 3-Hydroxypimeloyl-[acp] methyl ester <=> Enoylpimeloyl-[acp] methyl ester + H2O (R10121, EC 4.2.1.59). Catalysed by 3-hydroxyacyl-[acyl-carrier-protein] dehydratase: BV494_21325.
9) Enoylpimeloyl-[acp] methyl ester => Pimeloyl-[acyl-carrier protein] methyl ester. Reaction R10122. No gene is listed for this step.
10) Pimeloyl-[acyl-carrier protein] methyl ester => Pimeloyl-[acyl-carrier protein]. Pimeloyl-[acyl-carrier protein] methyl ester + H2O <=> Pimeloyl-[acyl-carrier protein] + Methanol (R09725, EC 3.1.1.85). Catalysed by pimeloyl-[acyl-carrier protein] methyl ester esterase: BV494_15560.

Further reactions:
8-Amino-7-(carboxyamino)nonanoate => Dethiobiotin. 8-Amino-7-(carboxyamino)nonanoate + ATP <=> Dethiobiotin + ADP + Orthophosphate (R12934, EC 6.3.3.3). Catalysed by dethiobiotin synthetase: BV494_06410, BV494_10550.
Biotin => Biotinyl-5'-AMP. ATP + Biotin <=> Diphosphate + Biotinyl-5'-AMP (R01074, EC 6.3.4.15). Catalysed by BirA family transcriptional regulator, biotin operon repressor / biotin---[acetyl-CoA-carboxylase] ligase: BV494_18285.
Biotinyl-5'-AMP => Holo-[carboxylase]. Biotinyl-5'-AMP + Apo-[carboxylase] <=> AMP + Holo-[carboxylase] (R05145, EC 6.3.4.15). Catalysed by BirA family transcriptional regulator, biotin operon repressor / biotin---[acetyl-CoA-carboxylase] ligase: BV494_18285.
Biotin sulfoxide => Biotin. Biotin sulfoxide + NADPH + H+ <=> Biotin + NADP+ + H2O (R10127, EC 1.-.-.-). Catalysed by biotin/methionine sulfoxide reductase: BV494_21065.

Modules complete in this genome:
Biotin biosynthesis, pimeloyl-ACP/CoA => biotin (M00123)
